Organism: Solanum tuberosum
Source: MapMan bin assignment (Mercator4 v7, UniTato)

Genes assigned to this bin (2):
- Soltu.DM.01G015090
- Soltu.DM.03G035550

MapMan bin: 1 > 1 > 8 > 1 > 6 > 2 > 2
Identifier: 1.1.8.1.6.2.2
Parent bin: 1 > 1 > 8 > 1 > 6 > 2
